Tricarboxylic acid cycle in Gynuella sunshinyii YC6258

Class: Carbohydrate metabolism. Proteins placed by automatic annotation (unreviewed entries).

Sub-pathway: isocitrate from oxaloacetate
Step 1 of 2: citrate synthase (unknown stereospecificity) (EC 2.3.3.16); citrate (Si)-synthase (EC 2.3.3.1). Genes: YC6258_03329 (A0A0C5V7H0)
  oxaloacetate + acetyl-CoA + H2O = citrate + CoA + H(+) [RHEA:16845]
Step 1 of 2: citrate synthase (unknown stereospecificity) (EC 2.3.3.16); citrate (Si)-synthase (EC 2.3.3.1); 2-methylcitrate synthase (EC 2.3.3.5). Genes: YC6258_02664 (A0A0C5VJ82)
  oxaloacetate + acetyl-CoA + H2O = citrate + CoA + H(+) [RHEA:16845]
  propanoyl-CoA + oxaloacetate + H2O = (2S,3S)-2-methylcitrate + CoA + H(+) [RHEA:23780]
Step 2 of 2: aconitate hydratase (EC 4.2.1.3). Genes: YC6258_03494 (A0A0C5V7Y3)
  citrate = D-threo-isocitrate [RHEA:10336]
Step 2 of 2: aconitate hydratase (EC 4.2.1.3); 2-methylisocitrate dehydratase (EC 4.2.1.99). Genes: YC6258_03935 (A0A0C5VNT4)
  citrate = D-threo-isocitrate [RHEA:10336]
  (2S,3R)-3-hydroxybutane-1,2,3-tricarboxylate = 2-methyl-cis-aconitate + H2O [RHEA:17941]

Sub-pathway: succinate from succinyl-CoA (ligase route)
Step 1 of 1: succinate--CoA ligase (ADP-forming) (EC 6.2.1.5); succinate--CoA ligase (GDP-forming) (EC 6.2.1.4). Genes: sucC (YC6258_03337, A0A0C5VPP2), sucD (YC6258_03338, A0A0C5VYB3)
  succinate + ATP + CoA = succinyl-CoA + ADP + phosphate [RHEA:17661]
  GTP + succinate + CoA = succinyl-CoA + GDP + phosphate [RHEA:22120]

Sub-pathway: fumarate from succinate (eukaryal route)
Step 1 of 1: succinate dehydrogenase (EC 1.3.5.1). Genes: YC6258_03332 (A0A0C5VPN7)
  a quinone + succinate = fumarate + a quinol [RHEA:40523]

Not placed at a step:
Other members. Genes: YC6258_03331 (A0A0C5VL02)
